A KEGG organism pathway
Organism: Ideonella dechloratans (Prokaryotes > Bacteria > Betaproteobacteria > Ideonella)
Derived from the reference map by orthology, which does not show that the pathway is active here.

Reaction sequence 1 (genes listed for only part of it):
Step 1: Sulfur-carrier protein => Adenylyl-[sulfur-carrier protein]. Reaction R07459. No gene is listed for this step.
Step 2: Adenylyl-[sulfur-carrier protein] => Thiocarboxy-[sulfur-carrier protein]. Reaction R07461. No gene is listed for this step.
Step 3: New starting compound: Glycine => Iminoglycine. Glycine + Oxygen <=> Iminoglycine + Hydrogen peroxide (R07463, EC 1.4.3.19). Catalysed by glycine oxidase: LRM40_01620.
Step 4: 1-Deoxy-D-xylulose 5-phosphate + Iminoglycine + Thiocarboxy-[sulfur-carrier protein] => 2-[(2R,5Z)-2-Carboxy-4-methylthiazol-5(2H)-ylidene]ethyl phosphate. 1-Deoxy-D-xylulose 5-phosphate + Iminoglycine + Thiocarboxy-[sulfur-carrier protein] <=> 2-[(2R,5Z)-2-Carboxy-4-methylthiazol-5(2H)-ylidene]ethyl phosphate + Sulfur-carrier protein + 2 H2O (R10247, EC 2.8.1.10). Catalysed by thiazole synthase: LRM40_01610.
Step 5: 2-[(2R,5Z)-2-Carboxy-4-methylthiazol-5(2H)-ylidene]ethyl phosphate => 2-(2-Carboxy-4-methylthiazol-5-yl)ethyl phosphate. Reaction R09977. No gene is listed for this step.
Step 6: New starting compound: Aminoimidazole ribotide => 4-Amino-2-methyl-5-(phosphooxymethyl)pyrimidine. Aminoimidazole ribotide + S-Adenosyl-L-methionine <=> 4-Amino-2-methyl-5-(phosphooxymethyl)pyrimidine + 5'-Deoxyadenosine + L-Methionine + Formate + CO (R03472, EC 4.1.99.17). Catalysed by phosphomethylpyrimidine synthase: thiC (LRM40_01625).
Step 7: 4-Amino-2-methyl-5-(phosphooxymethyl)pyrimidine => 4-Amino-5-hydroxymethyl-2-methylpyrimidine diphosphate. ATP + 4-Amino-2-methyl-5-(phosphooxymethyl)pyrimidine <=> ADP + 4-Amino-5-hydroxymethyl-2-methylpyrimidine diphosphate (R04509, EC 2.7.4.7). Catalysed by hydroxymethylpyrimidine/phosphomethylpyrimidine kinase: LRM40_13830.
Step 8: 4-Amino-5-hydroxymethyl-2-methylpyrimidine diphosphate + 2-(2-Carboxy-4-methylthiazol-5-yl)ethyl phosphate => Thiamin monophosphate. Reaction R10712. No gene is listed for this step.
Step 9: Thiamin monophosphate => Thiamin diphosphate. ATP + Thiamin monophosphate <=> ADP + Thiamin diphosphate (R00617, EC 2.7.4.16). Catalysed by thiamine-monophosphate kinase: thiL (LRM40_16355).

Further reactions:
- Thiamin monophosphate => Thiamine. Thiamin monophosphate + H2O <=> Thiamine + Orthophosphate (R02135, EC 3.1.3.100). Catalysed by ribosome biogenesis GTPase / thiamine phosphate phosphatase: rsgA (LRM40_06315), rsgA (LRM40_12460).
- 4-Amino-5-hydroxymethyl-2-methylpyrimidine => 4-Amino-2-methyl-5-(phosphooxymethyl)pyrimidine. ATP + 4-Amino-5-hydroxymethyl-2-methylpyrimidine <=> ADP + 4-Amino-2-methyl-5-(phosphooxymethyl)pyrimidine (R03471, EC 2.7.1.49). Catalysed by hydroxymethylpyrimidine/phosphomethylpyrimidine kinase: LRM40_13830.
- Thiamin diphosphate => Thiamin monophosphate. Thiamin diphosphate + H2O <=> Thiamin monophosphate + Orthophosphate (R00615, EC 3.6.1.-). Catalysed by ribosome biogenesis GTPase / thiamine phosphate phosphatase: rsgA.
- Thiamin diphosphate => Thiamin triphosphate. Thiamin diphosphate + ADP <=> Thiamin triphosphate + AMP (R11319, EC 2.7.4.3). Catalysed by adenylate kinase: adk (LRM40_10605).
- D-Glyceraldehyde 3-phosphate + Pyruvate => 1-Deoxy-D-xylulose 5-phosphate. Pyruvate + D-Glyceraldehyde 3-phosphate <=> 1-Deoxy-D-xylulose 5-phosphate + CO2 (R05636, EC 2.2.1.7). Catalysed by 1-deoxy-D-xylulose-5-phosphate synthase: dxs (LRM40_07215).
- [Enzyme]-cysteine + L-Cysteine => [Enzyme]-S-sulfanylcysteine. [Enzyme]-cysteine + L-Cysteine <=> [Enzyme]-S-sulfanylcysteine + L-Alanine (R07460, EC 2.8.1.7). Catalysed by cysteine desulfurase: LRM40_03200, LRM40_03315, LRM40_10360, LRM40_14810.

Name of this pathway: Thiamine metabolism - Ideonella dechloratans
KEGG pathway idc00730
Class: Metabolism > Metabolism of cofactors and vitamins
